Spliceosome - Drosophila melanogaster (fruit fly)
KEGG pathway dme03040
Organism: Drosophila melanogaster (fruit fly) (Eukaryotes > Animals > Insects > Diptera)
Genes are placed on KEGG's reference pathway by orthology. The organism may not use every step.
Class: Genetic Information Processing > Transcription

After transcription, eukaryotic mRNA precursors contain protein-coding exons and noncoding introns. In the following splicing, introns are excised and exons are joined by a macromolecular complex, the spliceosome. The standard spliceosome is made up of five small nuclear ribonucleoproteins (snRNPs), U1, U2, U4, U5, and U6 snRNPs, and several spliceosome-associated proteins (SAPs). Spliceosomes are not a simple stable complex, but a dynamic family of particles that assemble on the mRNA precursor and help fold it into a conformation that allows transesterification to proceed. Various spliceosome forms (e.g. A-, B- and C-complexes) have been identified.

Genes:
- CG10077 (Dmel_CG10077): uncharacterized protein, isoform D [K12823; EC 5.6.2.7]
- tra2 (Dmel_CG10128): transformer 2, isoform A [K12897]
- x16 (Dmel_CG10203): x16 splicing factor, isoform A [K12896]
- Rm62 (Dmel_CG10279): Rm62, isoform A [K12823; EC 5.6.2.7]
- CG10324 (Dmel_CG10324): uncharacterized protein [K13101]
- CG10333 (Dmel_CG10333): uncharacterized protein [K12858; EC 5.6.2.7]
- CG10418 (Dmel_CG10418): uncharacterized protein [K12621]
- CG10466 (Dmel_CG10466): uncharacterized protein, isoform B [K13107]
- Acn (Dmel_CG10473): acinus, isoform C [K12875]
- l(2)37Cb (Dmel_CG10689): lethal (2) 37Cb [K12813; EC 5.6.2.6]
- SmD1 (Dmel_CG10753): small ribonucleoprotein particle protein SmD1 [K11087]
- Sf3a2 (Dmel_CG10754): splicing factor 3a subunit 2 [K12826]
- mahe (Dmel_CG10777): maheshvara, isoform C [K12823; EC 5.6.2.7]
- B52 (Dmel_CG10851): B52, isoform O [K12893]
- Ref1 (Dmel_CG1101): RNA and export factor binding protein 1 [K12881]
- Dhx15 (Dmel_CG11107): DEAH-box helicase 15, isoform B [K12820; EC 5.6.2.6]
- CG11586 (Dmel_CG11586): uncharacterized protein, isoform B [K12848]
- PQBP1 (Dmel_CG11820): Poly-glutamine tract binding protein 1 [K12865]
- CG11964 (Dmel_CG11964): uncharacterized protein [K12864]
- Sf3b5 (Dmel_CG11985): splicing factor 3b subunit 5 [K12832]
- hfp (Dmel_CG12085): half pint, isoform A [K12838]
- c12.1 (Dmel_CG12135): c12.1 [K12863]
- CG12343 (Dmel_CG12343): uncharacterized protein [K12868]
- Cbp20 (Dmel_CG12357): cap binding protein 20 [K12883]
- SmD2 (Dmel_CG1249): small ribonucleoprotein particle protein SmD2 [K11096]
- Hrb87F (Dmel_CG12749): heterogeneous nuclear ribonucleoprotein at 87F, isoform C [K12741]
- btz (Dmel_CG12878): barentsz, isoform C [K14323]
- LSm7 (Dmel_CG13277): uncharacterized protein [K12626]
- Sf3b6 (Dmel_CG13298): splicing factor 3b subunit 6 [K12833]
- HnRNP-K (Dmel_CG13425): heterogeneous nuclear ribonucleoprotein K, isoform E [K12886]
- CG13625 (Dmel_CG13625): uncharacterized protein [K13106]
- Cypl (Dmel_CG13892): Cyclophilin-like [K12733; EC 5.2.1.8]
- Sf3b3 (Dmel_CG13900): splicing factor 3b subunit 3, isoform A [K12830]
- U2A (Dmel_CG1406): U2A [K11092]
- Slu7 (Dmel_CG1420): Slu7 [K12819]
- X:<6633959..>6636169 CG14443 (Dmel_CG14443): uncharacterized protein [K12823; EC 5.6.2.7]
- CG14641 (Dmel_CG14641): uncharacterized protein [K12872]
- CG15525 (Dmel_CG15525): uncharacterized protein [K12871]
- CG1622 (Dmel_CG1622): uncharacterized protein, isoform B [K12850]
- l(1)10Bb (Dmel_CG1639): lethal (1) 10Bb [K12873]
- SmF (Dmel_CG16792): small ribonucleoprotein particle protein SmF [K11098]
- Sf3a1 (Dmel_CG16941): splicing factor 3a subunit 1 [K12825]
- Ref2 (Dmel_CG17031): RNA and export factor binding protein 2, isoform B [K12881]
- 3L:complement(211636..>212687) thoc7 (Dmel_CG17143): thoc7, isoform A [K13176]
- CG17168 (Dmel_CG17168): uncharacterized protein [K13108]
- CG17266 (Dmel_CG17266): uncharacterized protein, isoform B [K09567; EC 5.2.1.8]
- Spf30 (Dmel_CG17454): splicing factor 30, isoform A [K12839]
- Spf45 (Dmel_CG17540): Spf45, isoform C [K12840]
- CG17768 (Dmel_CG17768): uncharacterized protein, isoform A [K12623]
- Tango4 (Dmel_CG1796): transport and golgi organization 4 [K12862]
- ytr (Dmel_CG18426): yantar, isoform B [K12846]
- SmE (Dmel_CG18591): small ribonucleoprotein particle protein SmE [K11097]
- Hsp70Ab (Dmel_CG18743): heat shock protein 70 Ab [K03283]
- CG2021 (Dmel_CG2021): uncharacterized protein [K12627]
- Hpr1 (Dmel_CG2031): Hpr1 [K12878]
- CG2685 (Dmel_CG2685): uncharacterized protein [K12866]
- Sf3b1 (Dmel_CG2807): splicing factor 3b subunit 1, isoform B [K12828]
- Cwc25 (Dmel_CG2843): Cwc25 [K28450]
- noi (Dmel_CG2925): noisette [K12827]
- thoc5 (Dmel_CG2980): thoc5 [K13174]
- Prp38 (Dmel_CG30342): pre-mRNA processing factor 38 [K12849]
- Dim1 (Dmel_CG3058): Dim1 [K12859]
- LSm3 (Dmel_CG31184): uncharacterized protein [K12622]
- Hsp70Bb (Dmel_CG31359): heat shock protein 70 Bb [K03283]
- Hsp70Aa (Dmel_CG31366): heat shock protein 70 Aa [K03283]
- CG31368 (Dmel_CG31368): uncharacterized protein, isoform C [K12874]
- Hsp70Ba (Dmel_CG31449): heat shock protein 70 Ba [K03283]
- LS2 (Dmel_CG3162): large subunit 2 [K12837]
- tho2 (Dmel_CG31671): tho2, isoform C [K12879]
- crn (Dmel_CG3193): crooked neck [K12869]
- Prp16 (Dmel_CG32604): pre-mRNA processing factor 16, isoform A [K12815; EC 5.6.2.6]
- scaf6 (Dmel_CG33522): SR-related CTD associated factor 6, isoform A [K12841]
- CG3436 (Dmel_CG3436): uncharacterized protein, isoform C [K12857]
- Prp40 (Dmel_CG3542): pre-mRNA processing factor 40 [K12821]
- U2af38 (Dmel_CG3582): U2 small nuclear riboprotein auxiliary factor 38, isoform B [K12836]
- Sf3b2 (Dmel_CG3605): splicing factor 3b subunit 2, isoform B [K12829]
- caz (Dmel_CG3606): cabeza, isoform B [K13098]
- Spx (Dmel_CG3780): spliceosomal protein on the X [K12831]
- hoip (Dmel_CG3949): hoi-polloi, isoform B [K12845]
- CG4119 (Dmel_CG4119): uncharacterized protein, isoform B [K12822]
- Hsc70-4 (Dmel_CG4264): heat shock protein 70 cognate 4, isoform G [K03283]
- CG42724 (Dmel_CG42724): uncharacterized protein, isoform G [K12824]
- snf (Dmel_CG4528): sans fille [K11094]
- CG4849 (Dmel_CG4849): uncharacterized protein [K12852]
- cyp33 (Dmel_CG4886): cyclophilin-33 [K09564; EC 5.2.1.8]
- BCAS2 (Dmel_CG4980): BCAS2 [K12861]
- SmB (Dmel_CG5352): small ribonucleoprotein particle protein SmB [K11086]
- Hsp68 (Dmel_CG5436): heat shock protein 68 [K03283]
- SC35 (Dmel_CG5442): SR family splicing factor SC35, isoform C [K12891]
- snRNP-U1-C (Dmel_CG5454): small ribonucleoprotein particle U1 subunit C [K11095]
- Prp19 (Dmel_CG5519): Pre-RNA processing factor 19 [K10599; EC 2.3.2.27]
- thoc6 (Dmel_CG5632): thoc6, isoform B [K13175]
- Hsp70Bbb (Dmel_CG5834): heat shock protein 70 Bbb [K03283]
- SF1 (Dmel_CG5836): splicing factor 1, isoform B [K13095]
- Brr2 (Dmel_CG5931): Brr2 U5 snRNP complex subunit [K12854; EC 5.6.2.6]
- Prp18 (Dmel_CG6011): Prp18 [K12817]
- CG6015 (Dmel_CG6015): uncharacterized protein [K12816]
- fand (Dmel_CG6197): fandango [K12867]
- Prp5 (Dmel_CG6227): pre-mRNA processing factor 5 [K12811; EC 5.6.2.7]
- U4-U6-60K (Dmel_CG6322): U4-U6 small nuclear riboprotein factor 60K [K12662]
- CG6418 (Dmel_CG6418): uncharacterized protein [K12835; EC 5.6.2.7]
- Hsp70Bc (Dmel_CG6489): heat shock protein 70 Bc [K03283]
- CG6610 (Dmel_CG6610): uncharacterized protein, isoform B [K12624]
- CG6686 (Dmel_CG6686): uncharacterized protein, isoform B [K11984]
- Prp6 (Dmel_CG6841): pre-mRNA processing factor 6, isoform B [K12855]
- Prp31 (Dmel_CG6876): Pre-mRNA processing factor 31 [K12844]
- Cdc5 (Dmel_CG6905): cell division cycle 5, isoform B [K12860]
- SF2 (Dmel_CG6987): splicing factor 2, isoform B [K12890]
- Cbp80 (Dmel_CG7035): cap binding protein 80, isoform B [K12882]
- Hel25E (Dmel_CG7269): helicase at 25E, isoform A [K12812; EC 5.6.2.7]
- Usp39 (Dmel_CG7288): ubiquitin specific protease 39 [K12847]
- CG7483 (Dmel_CG7483): uncharacterized protein [K13025; EC 5.6.2.7]
- Hsc70-2 (Dmel_CG7756): heat shock protein 70 cognate 2 [K03283]
- Prp3 (Dmel_CG7757): precursor RNA processing 3, isoform A [K12843]
- CG7907 (Dmel_CG7907): uncharacterized protein, isoform B [K12882]
- pea (Dmel_CG8241): peanuts [K12818; EC 5.6.2.6]
- Bx42 (Dmel_CG8264): Bx42, isoform B [K06063]
- SmD3 (Dmel_CG8427): small ribonucleoprotein particle protein SmD3 [K11088]
- CG8435 (Dmel_CG8435): uncharacterized protein [K28527]
- snRNP-U1-70K (Dmel_CG8749): small ribonucleoprotein particle U1 subunit 70K, isoform C [K11093]
- tsu (Dmel_CG8781): tsunagi [K12876]
- Prp8 (Dmel_CG8877): pre-mRNA processing factor 8 [K12856]
- Hsc70-1 (Dmel_CG8937): heat shock protein 70 cognate 1, isoform A [K03283]
- CG9344 (Dmel_CG9344): uncharacterized protein [K12625]
- CG9346 (Dmel_CG9346): uncharacterized protein [K12842]
- mago (Dmel_CG9401): mago nashi [K12877]
- Phf5a (Dmel_CG9548): PHD finger protein 5a [K12834]
- tex (Dmel_CG9615): tex [K12880]
- CG9667 (Dmel_CG9667): uncharacterized protein, isoform B [K12870]
- SNRPG (Dmel_CG9742): small nuclear ribonucleoprotein G, isoform B [K11099]
- Hrb98DE (Dmel_CG9983): heterogeneous nuclear ribonucleoprotein at 98DE, isoform B [K12741]
- X:complement(16356696..>16359039) U2af50 (Dmel_CG9998): U2 small nuclear riboprotein auxiliary factor 50, isoform D [K12837]
- snRNA:U1:95Cc (Dmel_CR31185): small nuclear RNA U1 at 95C c [K14276]
- snRNA:U1:95Ca (Dmel_CR31341): small nuclear RNA U1 at 95C a [K14276]
- snRNA:U6:96Aa (Dmel_CR31379): small nuclear RNA U6 at 96A a [K14280]
- snRNA:U6:96Ac (Dmel_CR31539): small nuclear RNA U6 at 96A c [K14280]
- snRNA:U4:39B (Dmel_CR31625): small nuclear RNA U4 at 39B [K14278]
- snRNA:U1:21D (Dmel_CR31656): small nuclear RNA U1 at 21D [K14276]
- snRNA:U2:34ABa (Dmel_CR31850): small nuclear RNA U2 at 34AB a [K14277]
- snRNA:U5:34A (Dmel_CR31853): small nuclear RNA U5 at 34A [K14279]
- snRNA:U2:34ABb (Dmel_CR31854): small nuclear RNA U2 at 34AB b [K14277]
- snRNA:U1:82Eb (Dmel_CR32862): small nuclear RNA U1 at 82Eb [K14276]
- snRNA:U1:95Cb (Dmel_CR32866): small nuclear RNA U1 at 95C b [K14276]
- snRNA:U6:96Ab (Dmel_CR32867): small nuclear RNA U6 at 96A b [K14280]
- snRNA:U5:35D (Dmel_CR32877): small nuclear RNA U5 at 35D [K14279]
- snRNA:U2:38ABb (Dmel_CR32878): small nuclear RNA U2 at 38AB b [K14277]
- snRNA:U4:38AB (Dmel_CR32879): small nuclear RNA U4 at 38AB [K14278]
- snRNA:U5:38ABb (Dmel_CR32880): small nuclear RNA U5 at 38AB b [K14279]
- snRNA:U5:38ABa (Dmel_CR32881): small nuclear RNA U5 at 38AB a [K14279]
- snRNA:U2:38ABa (Dmel_CR32882): small nuclear RNA U2 at 38AB a [K14277]
- snRNA:U5:63BC (Dmel_CR32908): small nuclear RNA U5 at 63BC [K14279]
- snRNA:U2:14B (Dmel_CR32913): small nuclear RNA U2 at 14B [K14277]
- snRNA:U5:14B (Dmel_CR32914): small nuclear RNA U5 at 14B [K14279]
- snRNA:U4:25F (Dmel_CR32998): small nuclear RNA U4 at 25F [K14278]
- snRNA:U5:23D (Dmel_CR32999): small nuclear RNA U5 at 23D [K14279]
- snRNA:U2:34ABc (Dmel_CR33788): small nuclear RNA U2 at 34AB c [K14277]
- asRNA:CR45330 (Dmel_CR45330): antisense RNA:CR45330 [K14277]

References:
- Wahl MC et al. The spliceosome: design principles of a dynamic RNP machine. Cell 136:701-18 (2009) doi:10.1016/j.cell.2009.02.009
- Morris DP and Greenleaf AL. The splicing factor, Prp40, binds the phosphorylated carboxyl-terminal domain of RNA polymerase II. J Biol Chem 275:39935-43 (2000) doi:10.1074/jbc.M004118200
- Chen YI et al. Proteomic analysis of in vivo-assembled pre-mRNA splicing complexes expands the catalog of participating factors. Nucleic Acids Res 35:3928-44 (2007) doi:10.1093/nar/gkm347
- Ritchie DB et al. Spliceosome structure: piece by piece. Biochim Biophys Acta 1789:624-33 (2009) doi:10.1016/j.bbagrm.2009.08.010
